# Phenylalanine metabolism - Thermotoga maritima MSB8
KEGG pathway tma00360
Organism: Thermotoga maritima MSB8 (Prokaryotes > Bacteria > Thermotogota > Thermotoga)
Genes are placed on KEGG's reference pathway by orthology. The organism may not use every step.
Class: Metabolism > Amino acid metabolism

Reactions:
Phenylpyruvate <=> L-Phenylalanine. L-Phenylalanine + 2-Oxoglutarate <=> Phenylpyruvate + L-Glutamate (R00694, EC 2.6.1.1, 2.6.1.9). Catalysed by aspartate aminotransferase: TM1255, TM1698; histidinol-phosphate aminotransferase: TM1040.
2-Phenylacetamide => Phenylacetic acid. 2-Phenylacetamide + H2O <=> Phenylacetic acid + Ammonia (R02540, EC 3.5.1.4). Catalysed by amidase: TM0119.

Compounds on the reference map, across all species:
Pyruvate; Acetyl-CoA; Succinate; L-Phenylalanine; L-Tyrosine; Acetaldehyde; Succinyl-CoA; Fumarate; Phenylpyruvate; trans-Cinnamate; Benzoyl-CoA; Phenylacetyl-CoA; 2-Hydroxy-2,4-pentadienoate; Phenylacetaldehyde; 4-Hydroxyphenylacetate; 3-(2-Hydroxyphenyl)propanoate; trans-2-Hydroxycinnamate; alpha-Oxo-benzeneacetic acid; 3-Oxoadipyl-CoA; D-Phenylalanine; 2-Phenylacetamide; 2-Hydroxy-3-phenylpropenoate; N-Acetyl-L-phenylalanine; 4-Hydroxy-2-oxopentanoate; 3-(2,3-Dihydroxyphenyl)propanoate; Phenylacetylglutamine; 2-Hydroxy-6-oxonona-2,4-diene-1,9-dioate; Phenethylamine; 3-Hydroxyphenylacetate; Phenylacetylglycine; Phenyllactate; Phenylpropanoate; 2-Hydroxyphenylacetate; Phenylethyl alcohol; 2,6-Dihydroxyphenylacetate; Phenylacetic acid; 3-(3-Hydroxyphenyl)propanoic acid; cis-3-(Carboxy-ethyl)-3,5-cyclo-hexadiene-1,2-diol; trans-3-Hydroxycinnamate; cis-3-(3-Carboxyethenyl)-3,5-cyclohexadiene-1,2-diol; trans-2,3-Dihydroxycinnamate; 2-Hydroxy-6-ketononatrienedioate; 5-Carboxy-2-pentenoyl-CoA; (3S)-3-Hydroxyadipyl-CoA; Phenylglyoxylyl-CoA; 3-Oxo-5,6-dehydrosuberyl-CoA; 3-Oxo-5,6-dehydrosuberyl-CoA semialdehyde; 2-Oxepin-2(3H)-ylideneacetyl-CoA; 2-(1,2-Epoxy-1,2-dihydrophenyl)acetyl-CoA; Polyporic acid; Ascocorynin

Related pathways:
Glycolysis / Gluconeogenesis; Citrate cycle (TCA cycle); Tyrosine metabolism; Phenylalanine, tyrosine and tryptophan biosynthesis; Styrene degradation
